ornithine biosynthesis

Organism: Oryza sativa japonica Nipponbare
Source: RiceCyc 3.0 (computationally predicted pathway/genome database)

Steps:
1. L-glutamate + acetyl-CoA => N-acetyl-L-glutamate + coenzyme A (EC 2.3.1.1; N-ACETYLTRANSFER-RXN)
   enzyme: ferredoxin hydrogenase, encoded by LOC_Os07g39690.1 (LOC_OS07G39690.1), LOC_Os03g31690.1 (LOC_OS03G31690.1)
2. N-acetyl-L-glutamate + ATP => N-acetylglutamyl-phosphate + ADP (EC 2.7.2.8; ACETYLGLUTKIN-RXN)
   enzyme: acetylglutamate kinase, encoded by LOC_Os04g46460.1 (LOC_OS04G46460.1), LOC_Os02g44000.1 (LOC_OS02G44000.1), LOC_Os07g39690.1 (LOC_OS07G39690.1), LOC_Os03g31690.1 (LOC_OS03G31690.1)
3. N-acetylglutamyl-phosphate + NADPH => N-acetyl-L-glutamate 5-semialdehyde + NADP+ + phosphate (EC 1.2.1.38; N-ACETYLGLUTPREDUCT-RXN)
   enzyme: N-acetyl-gamma-glutamyl-phosphate reductase, encoded by LOC_Os10g35170.1 (LOC_OS10G35170.1), LOC_Os03g42110.1 (LOC_OS03G42110.1)
4. L-glutamate + N-acetyl-L-glutamate 5-semialdehyde => N-acetyl-L-ornithine + α-ketoglutarate (EC 2.6.1.11; ACETYLORNTRANSAM-RXN)
   enzyme: acetylornithine transaminase, encoded by LOC_Os07g27780.1 (LOC_OS07G27780.1), LOC_Os05g03830.1 (LOC_OS05G03830.1)
5. N-acetyl-L-ornithine + H2O => L-ornithine + acetate (EC 3.5.1.16; ACETYLORNDEACET-RXN)
   no enzyme is linked to this step in the database

Genes (8): LOC_Os07g39690.1, LOC_Os03g31690.1, LOC_Os04g46460.1, LOC_Os02g44000.1, LOC_Os10g35170.1, LOC_Os03g42110.1, LOC_Os07g27780.1, LOC_Os05g03830.1

Identifier: GLUTORN-PWY
Pathway class: Individual Amino Acids Biosynthesis
Part of: arginine biosynthesis I
Expected taxonomic range: Archaea; Bacteria

Summary:
NIL

General Background

While the amino acid L-ornithine is not involved directly in protein synthesis, it is an important intermediate in many metabolic pathways, including arginine biosynthesis (see arginine biosynthesis I and arginine biosynthesis II (acetyl cycle)), the urea cycle, proline biosynthesis (see L-proline biosynthesis III (from L-ornithine) and proline biosynthesis V (from arginine)) and putrescine biosynthesis (putrescine biosynthesis III), which leads to the biosynthesis of other polyamines and pyrimidines.

This pathway documents the synthesis of L-ornithine from L-glutamate via N-acetylated intermediates. The presumed reason for the acetylation is that it prevents the spontaneous cyclization of glutamate derivatives, which leads to proline biosynthesis (see proline biosynthesis I), thus keeping the pathways leading to arginine and proline separate ([PMID 12633501] and references therein). 

Two alternative pathways have evolved, which differ in the way the key intermediate N-acetyl-L-glutamate (NAG) is formed, and in the way the acetyl group is removed from another intermediate, N-acetyl-L-ornithine. In this pathway, which is less common, NAG is formed by NAG synthase, and N-acetyl-L-ornithine is hydrolyzed by the enzyme acetylornithine deacetylase, forming L-ornithine and acetate. In the other pathway (see arginine biosynthesis II (acetyl cycle)), which is found in most of the prokaryotic and eukaryotic microbes investigated up to now, the two reactions are linked: the acetyl group which is removed from N-acetyl-L-ornithine is recycled onto L-glutamate, regenerating N-acetyl-L-glutamate (NAG). 

About this pathway

This ornithine biosynthesis pathway has been found in the Enterobacteriaceae ECOLI and STYP [PMID 3534538], the ORG-2842 [PMID 10692366], the Gram-negative bacterium ORG-2841 [PMID 9829957], and the archaeon SSOL. In it L-glutamate is acetylated to NAG by the enzyme N-acetylglutamate synthase, encoded by the EG10063 gene. The acetyl donor for this reaction is acetyl-CoA. NAG is then converted in several enzymatic steps to N-acetyl-L-ornithine. The acetyl group is removed in the form of acetate by the enzyme acetylornithine deacetylase, encoded by the EG11286 gene, resulting in L-ornithine.
